Beta-alanine biosynthesis III

Organism: Oryza barthii
Source: Plant Reactome R-OBA-1119297; GO: beta-alanine biosynthetic process (GO:0019483)

Inferred computationally, by protein orthology, from the curated rice pathway; names of forms and residue numbers follow that pathway's proteins.

Parent pathway: Amino acid biosynthesis

Steps, following the curated links (steps without a link are placed after those that make their inputs):

1. Conversion of uracil to dihydrouracil
Reaction: NADPH + Ura → 5,6-Dihydrouracil + NADP+
Location: plastid stroma
Enzyme or catalyst: OBART02G31710, dihydropyrimidine dehydrogenase (NADP+) activity (EC 1.3.1.2)
Where:
  Ura = uracil

2. Conversion of dihydrouracil to ureidopropionate
Reaction: H2O + 5,6-Dihydrouracil → UPROP
Location: cytosol
Enzyme or catalyst: OBART01G34420, dihydropyrimidinase activity (EC 3.5.2.2)
Where:
  UPROP = N-carbamoyl-beta-alaninate
Followed by: step 3

3. Formation of Beta-alanine from ureidopropionate
Reaction: H2O + UPROP → NH3 + CO2 + b-Ala
Location: cytosol
Enzyme or catalyst: OBART07G14500, beta-ureidopropionase activity (EC 3.5.1.6)
Where:
  b-Ala = beta-alanine zwitterion

Members (3): OBART01G34420, OBART02G31710, OBART07G14500